EMBL GEMs Nocardia donostiensis W9944, a genome-scale metabolic model of Nocardia donostiensis W9944: subsystems with one or two reactions
The model file names no subsystems; reactions are grouped by the subsystem or pathway that their identifiers have in BiGG, VMH, KEGG or MetaCyc, so a group may be only a fragment of its pathway.

Benzoate degradation
- CoA + 3-Oxoadipyl-CoA => Acetyl-CoA + Succinyl-CoA in the cytosol. 3-oxoadipyl-CoA thiolase (EC 2.3.1.174), encoded by WP_077114541.1 or WP_077120145.1.

Aminosugars metabolism
- N-Acetyl-D-glucosamine 6-phosphate <=> N-Acetyl-D-glucosamine 1-phosphate in the cytosol. Phosphoacetylglucosamine mutase (EC 5.4.2.3), encoded by WP_077116838.1.

Propanoate metabolism
- ATP + CoA + Propionate (n-C3:0) => AMP + Propanoyl-CoA + Diphosphate in the cytosol. Acetyl-CoA synthase (propionate) (EC 6.2.1.17), encoded by WP_077116518.1 or WP_077118711.1 or WP_081514191.1.
- ATP + Bicarbonate + Propanoyl-CoA => ADP + H+ + (S)-Methylmalonyl-CoA + Phosphate in the cytosol. Propionyl-CoA carboxylase (EC 6.4.1.3), encoded by (WP_077116553.1 and WP_081514211.1) or (WP_077119302.1 and WP_081514678.1) or (WP_077119713.1 and WP_081514677.1) or (WP_081514677.1 and WP_081514678.1).

Purine synthesis
- Adenosine + GTP => AMP + GDP + H+ in the cytosol. Adenosine kinase, encoded by WP_077121650.1.
- Adenosine + DGTP => AMP + DGDP + H+ in the cytosol. Adenosine kinase, encoded by WP_077121650.1.

Transport of unknown mechanism
- Acetamide [extracellular space] <=> Acetamide [cytosol]. Acetamide transport, extracellular, no gene assigned.

Thiamine metabolism
- 5-amino-1-(5-phospho-D-ribosyl)imidazole + 2 H+ => 4-Amino-5-hydroxymethyl-2-methylpyrimidine + Glycolaldehyde + Phosphate in the cytosol. 4 amino 5 hydroxymethyl 2 methylpyrimidine synthetase, encoded by WP_077115707.1.
- H2O + Thiamin => 4-Amino-5-hydroxymethyl-2-methylpyrimidine + 4-Methyl-5-(2-hydroxyethyl)-thiazole + H+ in the cytosol. Thiaminase (EC 3.5.99.2), encoded by WP_077116084.1.

IMP Biosynthesis
- 5-amino-1-(5-phospho-D-ribosyl)imidazole + CO2 <=> 5-amino-1-(5-phospho-D-ribosyl)imidazole-4-carboxylate + H+ in the cytosol. Phosphoribosylaminoimidazole carboxylase (EC 4.1.1.21), encoded by (WP_077119688.1 and WP_077119690.1) or (WP_077119690.1 and WP_081515005.1).

Glycerolipid metabolism
- D-Glyceraldehyde + H+ + NADPH => Glycerol + NADP+ in the cytosol. Alcohol dehydrogenase  glycerol  NADP (EC 1.1.1.72), encoded by WP_077117510.1.
- D-Glyceraldehyde + H2O + NAD+ => (R)-Glycerate + 2 H+ + NADH in the cytosol. D-Glyceraldehyde dehydrogenase (EC 1.2.1.3), encoded by WP_081515039.1.

Other Amino Acid Metabolism
- H2O + Acetamide => Acetate + Ammonium in the cytosol. Amidase (EC 3.5.1.4), encoded by WP_081511498.1.
- Choline + NAD+ => Betaine aldehyde + H+ + NADH in the cytosol. Choline dehydrogenase (EC 1.1.1.1), encoded by WP_077120977.1.

Ubiquinone Biosynthesis
- 2-Demethylmenaquinone 8 + S-Adenosyl-L-methionine + H+ => S-Adenosyl-L-homocysteine + Menaquinol 8 in the cytosol. S-adenosylmethione:2-demthylmenaquinone methyltransferase (menaquinone 8), encoded by WP_077119548.1.

Starch metabolism
- 199 H2O + Amylose (n=300 repeat units, alpha-1,4-glc) => 100 D-Glucose + 100 Maltose in the extracellular space. Amylose hydrolysis by alpha-1,4-amylase, encoded by WP_077119203.1.

Alternate Carbon and Nitrogen source, Amines and Polyamines Metabolism
- Betaine aldehyde + H2O + NADP+ => Glycine betaine + 2 H+ + NADPH in the cytosol. Betaine-aldehyde dehydrogenase (EC 1.2.1.8), encoded by WP_077116526.1 or WP_077119055.1 or WP_081514789.1.
- H2O + Choline sulfate => Choline + H+ + Sulfate in the cytosol. CHOLINE-SULFATASE-RXN (EC 3.1.6.6), no gene assigned.

Starch and sucrose metabolism
- H2O + Cellobiose => 2 D-Glucose in the cytosol. Beta-glucosidase (EC 3.2.1.74), encoded by WP_081513689.1.
- H2O + Maltose => 2 D-Glucose in the cytosol. Alpha glucosidase (EC 3.2.1.20), encoded by WP_081513282.1.

Cellulose Metabolism
- 2 H2O + Cellulose (n=6 repeating units) => 3 Cellobiose in the cytosol. Celluase, no gene assigned.

Transport, ABC system
- ATP [cytosol] + H2O [cytosol] + Choline sulfate [periplasm] => ADP [cytosol] + H+ [cytosol] + Phosphate [cytosol] + Choline sulfate [cytosol]. Choline sulfate ABC transporter, encoded by WP_077114627.1 and WP_081513198.1 and WP_081513200.1.

Purine metabolism
- ATP + Deoxyguanosine => ADP + DGMP + H+ in the cytosol. Deoxyguanosine kinase (EC 2.7.1.113, 2.7.1.145, 2.7.1.74), no gene assigned.
- ATP + IDP => ADP + ITP in the cytosol. Nucleoside diphosphate kinase  ATPIDP (EC 2.7.4.6), encoded by WP_077120651.1.

Folate biosynthesis
- Dihydroneopterin => Glycolaldehyde + 2 Amino 4 hydroxy 6 hydroxymethyl 7 8 dihydropteridine in the cytosol. Dihydroneopterin aldolase, no gene assigned.
- Chorismate + Ammonium => 4-amino-4-deoxychorismate + H2O in the cytosol. PABB (EC 2.6.1.85), no gene assigned.

UTP/CTP de novo Synthesis
- (S)-Dihydroorotate + Menaquinone 6 <=> Orotate + Menaquinol 6 in the cytosol. DHORD3 (EC 1.3.3.1), encoded by WP_081514836.1.

Riboflavin metabolism
- GTP + 3 H2O => Formate + 2 H+ + Diphosphate + 2 5 Diamino 6 hydroxy 4 5 phosphoribosylamino pyrimidine in the cytosol. GTP cyclohydrolase II, encoded by WP_077115067.1.
- H+ + H2O + 2 5 Diamino 6 hydroxy 4 5 phosphoribosylamino pyrimidine => 5-Amino-6-(5'-phosphoribosylamino)uracil + Ammonium in the cytosol. Diaminohydroxyphosphoribosylaminopyrimidine deaminase, no gene assigned.

Fructose and mannose metabolism
- D-Fructose 1-phosphate <=> Dihydroxyacetone phosphate + D-Glyceraldehyde in the cytosol. D Fructose 1 phosphate D glyceraldehyde 3 phosphate lyase (EC 4.1.2.13), no gene assigned.
- GTP + H+ + D-Mannose 1-phosphate => GDP-D-mannose + Diphosphate in the cytosol. Mannose 1 phosphate guanylyltransferase (EC 2.7.7.13), encoded by WP_077121603.1.

Methane metabolism
- Formate + NAD+ => CO2 + NADH in the cytosol. Formate dehydrogenase (EC 1.2.1.2), encoded by WP_077120630.1 and WP_077120632.1.

Photosynthesis
- H+ + NADP+ + 2 Reduced ferredoxin <=> NADPH + 2 Oxidized ferredoxin in the cytosol. Ferredoxin---NADP+ reductase (EC 1.18.1.2), no gene assigned.

Respiratory chain
- NADP+ + Reduced ferredoxin <=> H+ + NADPH + Oxidized ferredoxin in the cytosol. FRDO (EC 1.18.1.2), encoded by WP_077115106.1 and WP_077115107.1.

Galactose metabolism
- Alpha-D-Galactose 1-phosphate + H+ + UTP <=> Diphosphate + UDPgalactose in the cytosol. Galactose 1 phosphate uridylyltransferase (EC 2.7.7.64), no gene assigned.

One carbon pool by folate
- 5,6,7,8-Tetrahydrofolate + S Aminomethyldihydrolipoylprotein => 5,10-Methylenetetrahydrofolate + Ammonium + Dihydrolipolprotein in the cytosol. Glycine cleavage complex (EC 2.1.2.10), encoded by WP_077121688.1.

Glucan Metabolism
- 3 H2O + Beta-1,3/1,4-glucan (Barley, n=4, Glc beta1->3,4 Glc) => 4 D-Glucose in the cytosol. Glucan hydrolysis by beta-1,4- and beta-1,3 glucosidase, encoded by WP_081513689.1.
- 5 H2O + Beta-1,3/1,4-glucan (Barley, n=6, Glc beta1->3,4 Glc) => 6 D-Glucose in the cytosol. Glucan hydrolysis by beta-1,4- and beta-1,3 glucosidase, encoded by WP_081513689.1.

Glyoxylate and dicarboxylate metabolism
- Glycolate + O2 => Glyoxylate + Hydrogen peroxide in the cytosol. Glycolate oxidase (EC 1.1.3.15), encoded by WP_081514420.1 or WP_081514540.1.
- Glyoxylate + H2O + NAD+ => 2 H+ + NADH + Oxalate in the cytosol. Glyoxylate oxidase, encoded by WP_081515039.1.

Glycogen Metabolism
- 1124 H2O + Glycogen (n=1500 repeat units) (glc alpha 1,4/6 glc) => 750 D-Glucose + 375 Maltose in the extracellular space. Glycogen hydrolysis by samylases, encoded by WP_077119203.1.

Calvin cycle/Pentose phosphate pathway
- (R)-S-Lactoylglutathione <=> Reduced glutathione + Methylglyoxal in the cytosol. Glyoxalase I; Ni-dependent (EC 4.4.1.5), encoded by WP_077117979.1.

Putative Transporters
- 3-hydroxycinnamic acid [extracellular space] + H+ [extracellular space] <=> 3-hydroxycinnamic acid [cytosol] + H+ [cytosol]. 3-hydroxycinnamic acid transport via proton symport, reversible, no gene assigned.
- 3-(3-hydroxy-phenyl)propionate [extracellular space] + H+ [extracellular space] <=> 3-(3-hydroxy-phenyl)propionate [cytosol] + H+ [cytosol]. 3-(3-hydroxyphenyl)propionate transport via proton symport, reversible, no gene assigned.

Glycine, serine, alanine, and threonine metabolism
- L-Homoserine + NAD+ <=> L-Aspartate 4-semialdehyde + H+ + NADH in the cytosol. HSDx (EC 1.1.1.3), encoded by WP_081514431.1.

Citrate cycle (TCA cycle)
- Isocitrate + NAD+ <=> 2-Oxoglutarate + CO2 + NADH in the cytosol. Isocitrate dehydrogenase (NAD) (EC 1.1.1.41), no gene assigned.

Channel-type facilitator
- Potassium [cytosol] + H+ [extracellular space] => H+ [cytosol] + Potassium [extracellular space]. Potassium transport out via proton antiport, encoded by WP_077116366.1 or WP_081514119.1 or WP_081514122.1.
- Nitrite [cytosol] => Nitrite [extracellular space]. Nitrite transport, extracellular, encoded by WP_081514619.1.

Laminarine Metabolism
- H2O + Laminaribiose => 2 D-Glucose in the cytosol. Laminaribiase, encoded by WP_081513689.1.

Inositol phosphate metabolism
- D-Glucose 6-phosphate => 1D-myo-Inositol 1-phosphate in the cytosol. Myo Inositol 1 phosphate synthase (EC 5.5.1.4), encoded by WP_077120536.1.

1 2 Propanediol Catabolism
- CoA + NAD+ + Propanal <=> H+ + NADH + Propanoyl-CoA in the cytosol. Methylmalonate-semialdehyde dehydrogenase (propanol) (EC 1.2.1.87), encoded by WP_077119801.1.

Inositol Metabolism
- CoA + Malonate semialdehyde + NAD+ => Acetyl-CoA + CO2 + NADH in the cytosol. Methylmalonate-semialdehyde dehydrogenase (malonic semialdehyde) (EC 1.2.1.27), encoded by WP_077119801.1.

Mannitol Metabolism
- NAD+ + D-Mannitol => D-Fructose + H+ + NADH in the cytosol. Mannitol dehydrogenase (fructose) (EC 1.1.1.67), encoded by WP_077115026.1.
- NAD+ + D-Mannitol <=> H+ + D-Mannose + NADH in the cytosol. Mannitol dehydrogenase (EC 1.1.1.255), encoded by WP_077115026.1.

Sugar Metabolism
- Maltoheptaose => Maltooligosyltrehalose in the cytosol. MOTS, encoded by WP_081512198.1.
- H2O + Maltooligosyltrehalose => Maltopentaose + Trehalose in the cytosol. MOTH, no gene assigned.

Nicotinate and nicotinamide metabolism
- H+ + Nicotinate + 5-Phospho-alpha-D-ribose 1-diphosphate => Nicotinate D-ribonucleotide + Diphosphate in the cytosol. NAPRTase (EC 2.4.2.11), encoded by WP_077118946.1.

Other
- H+ + Ammonia <=> Ammonium in the cytosol. Ammomnium proton dissociation, spontaneous (no gene).

NAD Metabolism
- H2O + NMN => Phosphate + N Ribosylnicotinamide C11H15N2O5 in the cytosol. Nicotinamide ribonucleotide phosphohydrolase (EC 3.1.3.5), no gene assigned.

Biomass and maintenance functions
- ATP + H2O => ADP + H+ + Phosphate in the cytosol. Nucleoside-triphosphatase (ATP) (EC 3.6.4.9), encoded by WP_077115537.1 or WP_077117381.1 or WP_081514124.1 or WP_081514450.1.
- ATP + H2O => ADP + H+ + Phosphate in the cytosol. ATP maintenance requirement (EC 3.6.1.15, 3.6.1.3, 3.6.1.5), spontaneous (no gene).

Nitrite metabolism
- Nitrate + Reduced thioredoxin => H2O + Nitrite + Oxidized thioredoxin in the cytosol. NTRARz, encoded by WP_077117932.1.

Photorespiration/Glyoxylate Degredation
- H+ + Oxalate => CO2 + Formate in the cytosol. Oxalate decarboxylase (EC 4.1.1.2), no gene assigned.

Gluconeogenesis
- H+ + Pyruvate + Lipoamide => CO2 + S-Acetyldihydrolipoamide in the cytosol. Pyruvate dehydrogenase (lipoamide) (EC 1.2.4.1), encoded by WP_077118314.1 or (WP_077119649.1 and WP_081514425.1).
- CoA + S-Acetyldihydrolipoamide <=> Acetyl-CoA + Dihydrolipoamide in the cytosol. Pyruvate dehydrogenase (dihydrolipoamide) reversible (EC 2.3.1.12), no gene assigned.

Phenylalanine metabolism
- H+ + L-Phenylalanine => CO2 + Phenethylamine in the cytosol. L-Phenylalanine carboxy-lyase (EC 4.1.1.53), encoded by WP_081514845.1.
- H2O + O2 + Phenethylamine => Hydrogen peroxide + Ammonium + Phenylacetaldehyde in the cytosol. Phenethylamine oxidase (EC 1.4.3.6), no gene assigned.

Respiration
- ATP + Diphosphate => ADP + Inorganic triphosphate in the cytosol. Polyphosphate kinase, encoded by WP_077115837.1.

CoA Biosynthesis
- D-4'-Phosphopantothenate + ATP + L-Cysteine => N-((R)-4-Phosphopantothenoyl)-L-cysteine + AMP + H+ + Diphosphate in the cytosol. 4'-Phosphopantothenate:L-cysteine ligase (EC 6.3.2.5), encoded by WP_077115078.1.

Vitamin B6 metabolism
- O2 + Pyridoxine => Hydrogen peroxide + Pyridoxal in the cytosol. Pyridoxine oxidase (EC 1.4.3.5), encoded by WP_077114201.1.

Pyridoxine Metabolism
- 2 Hydrogen peroxide + Pyridoxamine => 2 H2O + Ammonium + 0.5 O2 + Pyridoxal in the cytosol. Pyridoxal oxidase (EC 1.4.3.5), encoded by WP_077114201.1.

Energy Metabolism
- NADH + 2 Rubredoxin oxidized => H+ + NAD+ + 2 Rubredoxin reduced in the cytosol. Rubredoxin oxidoreductase, encoded by WP_077121585.1 and WP_081513763.1.
- 4 H+ + O2 + 4 Rubredoxin reduced => 2 H2O + 4 Rubredoxin oxidized in the cytosol. Rubredoxin oxygen reductase, no gene assigned.

Nucleotides
- ATP + H+ + Sulfate => Adenosine 5'-phosphosulfate + Diphosphate in the cytosol. Sulfate adenylyltransferase (EC 2.7.7.4), encoded by WP_077116409.1 and WP_077116410.1.

Cofactor Metabolism
- Isochorismate + Succinic semialdehyde => 2-Succinyl-6-hydroxy-2,4-cyclohexadiene-1-carboxylate + Pyruvate in the cytosol. SHCHCS, encoded by WP_077119447.1.
- Fe2+ + Sirohydrochlorin 2 => 2 H+ + Siroheme in the cytosol. SHCHF2, encoded by WP_081514303.1.

Oxidoreduction of electron transfer metabolites
- H+ + NADPH + Succinyl-CoA <=> CoA + NADP+ + Succinic semialdehyde in the cytosol. Succinyl-coA reductase (NADPH) (EC 1.2.1.76), encoded by WP_081515000.1.

Cofactor and Prosthetic Group Metabolism
- Hydrogen peroxide + Reduced thioredoxin => 2 H2O + Oxidized thioredoxin in the cytosol. Hydrogen peroxide reductase (thioredoxin) (EC 1.11.1.16), encoded by (WP_077117319.1 and WP_077119118.1) or (WP_077119118.1 and WP_077119934.1).

Tryptophan metabolism
- 2-Oxoglutarate + L-Tryptophan <=> L-Glutamate + Indolepyruvate in the cytosol. Tryptophan transaminase (EC 2.6.1.27), encoded by WP_077115565.1 or WP_077118835.1 or WP_081514557.1.

Aromatic Compounds Degradation, Toluene Pathway
- H+ + NADH + O2 + Toluene => H2O + NAD+ + Benzyl alcohol in the cytosol. Toluene monooxygenase  pWW0 (EC 1.14.13, 1.14.13.), no gene assigned.